Pathway: Two-component system - Spiroplasma monobiae
KEGG pathway smoo02020
Organism: Spiroplasma monobiae (Prokaryotes > Bacteria > Mycoplasmatota > Spiroplasma)
Derived from the reference map by orthology, which does not show that the pathway is active here.
Only part of this genome's gene assignments is listed here.
Class: Environmental Information Processing > Signal transduction

Genes:
- pstS (SMONO_v1c06460): phosphate transport system substrate-binding protein [K02040]
- dnaA (SMONO_v1c00010): chromosomal replication initiator protein [K02313]
